Organism: Pseudoxanthomonas indica. Proteins placed by automatic annotation (unreviewed entries).

Sub-pathway: prephenate from chorismate
Step 1 of 1: chorismate mutase (EC 5.4.99.5); prephenate dehydratase (EC 4.2.1.51). Genes: SAMN06296058_3416 (A0A1T5LYM4)
  chorismate = prephenate [RHEA:13897]
  prephenate + H(+) = 3-phenylpyruvate + CO2 + H2O [RHEA:21648]

Pathway: prephenate biosynthesis (metabolic intermediate biosynthesis) in Pseudoxanthomonas indica.
